Galactose metabolism in Cellulomonas flavigena DSM 20109
Subsystem of EMBL GEMs Cellulomonas flavigena DSM 20109, a genome-scale metabolic model of Cellulomonas flavigena DSM 20109. It holds 6 reactions and 3 genes.
The model file names no subsystems; reactions are grouped by the subsystem or pathway that their identifiers have in BiGG, VMH, KEGG or MetaCyc, so a group may be only a fragment of its pathway.

1. 6-phospho-beta-galactosidase
   H2O + Lactose-6-phosphate => D-Glucose + D-Galactose 6-phosphate  (cytosol)
   Genes: WP_013116323.1

2. Galactose-6-phosphate isomerase
   D-Galactose 6-phosphate <=> D-Tagatose 6-phosphate  (cytosol)

3. Galactose 1 phosphate uridylyltransferase, EC 2.7.7.64
   Alpha-D-Galactose 1-phosphate + H+ + UTP <=> Diphosphate + UDPgalactose  (cytosol)
   Genes: WP_013117710.1

4. Raffinose galactohydrolase, EC 3.2.1.22
   H2O + Raffinose => D-Galactose + Sucrose  (cytosol)
   Genes: WP_043599890.1

5. Beta-glucuronidase (tryptophanyl)
   H2O + Tryptophanyl-beta-D-glucuronide => D-Glucuronate + H+ + L-Tryptophan  (cytosol)

6. Glucuronosyltransferase (tryptophanyl)
   L-Tryptophan + UDP-D-glucuronate <=> UDP + Tryptophanyl-beta-D-glucuronide  (cytosol)